Pyrimidine metabolism - Paraburkholderia phytofirmans PsJN
KEGG pathway bpy00240
Organism: Paraburkholderia phytofirmans PsJN (Prokaryotes > Bacteria > Betaproteobacteria > Paraburkholderia)
Projected from a reference pathway through KEGG orthologs, so not all of it need apply to this organism.
Class: Metabolism > Nucleotide metabolism

Pyrimidine degradation, uracil => beta-alanine, thymine => 3-aminoisobutanoate (module M00046, complete in this genome):
1. Uracil <=> 5,6-Dihydrouracil. 5,6-Dihydrouracil + NAD+ <=> Uracil + NADH + H+ (R00977, EC 1.3.1.1). Catalysed by dihydropyrimidine dehydrogenase (NAD+) subunit PreT: Bphyt_2690; dihydropyrimidine dehydrogenase (NAD+) subunit PreA: Bphyt_2689.
2. 5,6-Dihydrouracil <=> 3-Ureidopropionate. 5,6-Dihydrouracil + H2O <=> 3-Ureidopropionate (R02269, EC 3.5.2.2). Catalysed by dihydropyrimidinase: Bphyt_2687, Bphyt_4250.
3. 3-Ureidopropionate => beta-Alanine. 3-Ureidopropionate + H2O <=> beta-Alanine + CO2 + Ammonia (R00905, EC 3.5.1.6). Catalysed by beta-ureidopropionase / N-carbamoyl-L-amino-acid hydrolase: Bphyt_0043, Bphyt_2691, Bphyt_4127, Bphyt_4258, Bphyt_6569.
4. New starting compound: Thymine <=> (R)-5,6-Dihydrothymine. (R)-5,6-Dihydrothymine + NAD+ <=> Thymine + NADH + H+ (R11026, EC 1.3.1.1). Catalysed by dihydropyrimidine dehydrogenase (NAD+) subunit PreT: Bphyt_2690; dihydropyrimidine dehydrogenase (NAD+) subunit PreA: Bphyt_2689.
5. (R)-5,6-Dihydrothymine <=> (R)-3-Ureidoisobutyrate. (R)-5,6-Dihydrothymine + H2O <=> (R)-3-Ureidoisobutyrate (R03055, EC 3.5.2.2). Catalysed by dihydropyrimidinase: Bphyt_2687, Bphyt_4250.
6. (R)-3-Ureidoisobutyrate => (R)-3-Amino-2-methylpropanoate. (R)-3-Ureidoisobutyrate + H2O <=> (R)-3-Amino-2-methylpropanoate + CO2 + Ammonia (R04666, EC 3.5.1.6). Catalysed by beta-ureidopropionase / N-carbamoyl-L-amino-acid hydrolase: Bphyt_0043, Bphyt_2691, Bphyt_4127, Bphyt_4258, Bphyt_6569.

Pyrimidine deoxyribonucleotide biosynthesis, UDP => dTTP (module M00938, complete in this genome):
1. UDP => dUDP. dUDP + Thioredoxin disulfide + H2O <=> Thioredoxin + UDP (R02018, EC 1.17.4.1). Catalysed by ribonucleoside-diphosphate reductase alpha chain: Bphyt_3436, Bphyt_4943; ribonucleoside-diphosphate reductase beta chain: Bphyt_3435.
2. dUDP <=> dUTP. ATP + dUDP <=> ADP + dUTP (R02331, EC 2.7.4.6). Catalysed by nucleoside-diphosphate kinase: Bphyt_2544.
3. dUTP => dUMP. dUTP + H2O <=> dUMP + Diphosphate (R02100, EC 3.6.1.23). Catalysed by dUTP diphosphatase: Bphyt_3163.
4. dUMP => dTMP. dUMP + 5,10-Methylenetetrahydrofolate <=> Dihydrofolate + dTMP (R02101, EC 2.1.1.45). Catalysed by thymidylate synthase: Bphyt_2954.
5. dTMP => dTDP. ATP + dTMP <=> ADP + dTDP (R02094, EC 2.7.4.9). Catalysed by dTMP kinase: Bphyt_1939.
6. dTDP <=> dTTP. ATP + dTDP <=> ADP + dTTP (R02093, EC 2.7.4.6). Catalysed by nucleoside-diphosphate kinase: Bphyt_2544.

Pyrimidine ribonucleotide biosynthesis, UMP => UDP/UTP,CDP/CTP (module M00052, complete in this genome):
1. UMP <=> UDP. ATP + UMP <=> ADP + UDP (R00158, EC 2.7.4.22). Catalysed by uridylate kinase: Bphyt_2453.
2. UDP <=> UTP. ATP + UDP <=> ADP + UTP (R00156, EC 2.7.4.6). Catalysed by nucleoside-diphosphate kinase: Bphyt_2544.
3. UTP => CTP. ATP + UTP + Ammonia <=> ADP + Orthophosphate + CTP (R00571, EC 6.3.4.2). Catalysed by CTP synthase: Bphyt_2562. Alternatively: ATP + UTP + L-Glutamine + H2O <=> ADP + Orthophosphate + CTP + L-Glutamate (R00573, EC 6.3.4.2). Catalysed by CTP synthase: Bphyt_2562.
4. CTP <=> CDP. ATP + CDP <=> ADP + CTP (R00570, EC 2.7.4.6). Catalysed by nucleoside-diphosphate kinase: Bphyt_2544.

Deoxyribonucleotide biosynthesis, ADP/GDP/CDP/UDP => dATP/dGTP/dCTP/dUTP (module M00053, complete in this genome):
1. ADP => dADP. dADP + Thioredoxin disulfide + H2O <=> Thioredoxin + ADP (R02017, EC 1.17.4.1). Catalysed by ribonucleoside-diphosphate reductase alpha chain: Bphyt_3436, Bphyt_4943; ribonucleoside-diphosphate reductase beta chain: Bphyt_3435.
2. dADP => dATP. ATP + dADP <=> ADP + dATP (R01137, EC 2.7.4.6). Catalysed by nucleoside-diphosphate kinase: Bphyt_2544.
3. New starting compound: GDP => dGDP. dGDP + Thioredoxin disulfide + H2O <=> GDP + Thioredoxin (R02019, EC 1.17.4.1). Catalysed by ribonucleoside-diphosphate reductase alpha chain: Bphyt_3436, Bphyt_4943; ribonucleoside-diphosphate reductase beta chain: Bphyt_3435.
4. dGDP => dGTP. ATP + dGDP <=> ADP + dGTP (R01857, EC 2.7.4.6). Catalysed by nucleoside-diphosphate kinase: Bphyt_2544.
5. New starting compound: CDP => dCDP. dCDP + Thioredoxin disulfide + H2O <=> Thioredoxin + CDP (R02024, EC 1.17.4.1). Catalysed by ribonucleoside-diphosphate reductase alpha chain: Bphyt_3436, Bphyt_4943; ribonucleoside-diphosphate reductase beta chain: Bphyt_3435.
6. dCDP <=> dCTP. ATP + dCDP <=> ADP + dCTP (R02326, EC 2.7.4.6). Catalysed by nucleoside-diphosphate kinase: Bphyt_2544.
7. New starting compound: UDP => dUDP. Reaction R02018 (Bphyt_3436, Bphyt_4943, Bphyt_3435), as in step 1 of module M00938.
8. dUDP <=> dUTP. Reaction R02331 (Bphyt_2544), as in step 2 of module M00938.

De novo pyrimidine biosynthesis, glutamine (+ PRPP) => UMP (module M00051, partly present):
1. L-Glutamine => Carbamoyl phosphate. 2 ATP + L-Glutamine + HCO3- + H2O <=> 2 ADP + Orthophosphate + L-Glutamate + Carbamoyl phosphate (R00575, EC 6.3.5.5). Catalysed by carbamoyl-phosphate synthase large subunit: Bphyt_2867; carbamoyl-phosphate synthase small subunit: Bphyt_2868.
2. Carbamoyl phosphate => N-Carbamoyl-L-aspartate. Carbamoyl phosphate + L-Aspartate <=> Orthophosphate + N-Carbamoyl-L-aspartate (R01397, EC 2.1.3.2). Catalysed by aspartate carbamoyltransferase catalytic subunit: Bphyt_0871, Bphyt_5900.
3. N-Carbamoyl-L-aspartate <=> (S)-Dihydroorotate. (S)-Dihydroorotate + H2O <=> N-Carbamoyl-L-aspartate (R01993, EC 3.5.2.3). Catalysed by dihydroorotase: Bphyt_0874, Bphyt_3357.
4. (S)-Dihydroorotate <=> Orotate. (S)-Dihydroorotate + Quinone <=> Orotate + Hydroquinone (R01868, EC 1.3.5.2). Catalysed by dihydroorotate dehydrogenase: Bphyt_1730.
5. Orotate + 5-Phospho-alpha-D-ribose 1-diphosphate <=> Orotidine 5'-phosphate. Orotidine 5'-phosphate + Diphosphate <=> Orotate + 5-Phospho-alpha-D-ribose 1-diphosphate (R01870, EC 2.4.2.10). Catalysed by orotate phosphoribosyltransferase: Bphyt_3676.
6. Orotidine 5'-phosphate => UMP. Orotidine 5'-phosphate <=> UMP + CO2 (R00965, EC 4.1.1.23). Catalysed by orotidine-5'-phosphate decarboxylase: Bphyt_3404.

Further reactions:
  Uracil => (Z)-3-Ureidoacrylate peracid. Uracil + Reduced FMN + Oxygen <=> (Z)-3-Ureidoacrylate peracid + FMN (R09936, EC 1.14.99.46). Catalysed by flavin reductase: Bphyt_5028.
  3-Oxopropanoate => 3-Hydroxypropanoate. 3-Hydroxypropanoate + NADP+ <=> 3-Oxopropanoate + NADPH + H+ (R09289, EC 1.1.1.-). Catalysed by 3-hydroxypropanoate dehydrogenase: Bphyt_4806; 3-hydroxy acid dehydrogenase / malonic semialdehyde reductase: Bphyt_0764.
  Uracil => UMP. UMP + Diphosphate <=> Uracil + 5-Phospho-alpha-D-ribose 1-diphosphate (R00966, EC 2.4.2.9). Catalysed by uracil phosphoribosyltransferase: Bphyt_1302; pyrimidine operon attenuation protein / uracil phosphoribosyltransferase: Bphyt_0870.
  UMP => Uridine. UMP + H2O <=> Uridine + Orthophosphate (R00963, EC 3.1.3.5). Catalysed by 5'-nucleotidase: Bphyt_0644; 5'/3'-nucleotidase: Bphyt_1834, Bphyt_5346.
  Uracil <=> Pseudouridine 5'-phosphate. Uracil + D-Ribose 5-phosphate <=> Pseudouridine 5'-phosphate + H2O (R01055, EC 4.2.1.70). Catalysed by pseudouridylate synthase: Bphyt_6279.
  Uridine <=> Uracil. Uridine + Orthophosphate <=> Uracil + alpha-D-Ribose 1-phosphate (R01876, EC 2.4.2.2). Catalysed by purine/pyrimidine-nucleoside phosphorylase: Bphyt_6718.
  dUMP => dUDP. ATP + dUMP <=> ADP + dUDP (R02098, EC 2.7.4.9). Catalysed by dTMP kinase: Bphyt_1939.
  dUMP => Deoxyuridine. dUMP + H2O <=> Deoxyuridine + Orthophosphate (R02102, EC 3.1.3.5). Catalysed by 5'-nucleotidase: Bphyt_0644; 5'/3'-nucleotidase: Bphyt_1834, Bphyt_5346.
  dTMP => Thymidine. dTMP + H2O <=> Thymidine + Orthophosphate (R01569, EC 3.1.3.5). Catalysed by 5'-nucleotidase: Bphyt_0644; 5'/3'-nucleotidase: Bphyt_1834, Bphyt_5346.
  Thymidine <=> Thymine + 2-Deoxy-D-ribose 1-phosphate. Thymidine + Orthophosphate <=> Thymine + 2-Deoxy-D-ribose 1-phosphate (R01570, EC 2.4.2.2). Catalysed by purine/pyrimidine-nucleoside phosphorylase: Bphyt_6718.
  dTTP => dTMP. dTTP + H2O <=> dTMP + Diphosphate (R11323, EC 3.6.1.-). Catalysed by nucleoside triphosphate pyrophosphatase: Bphyt_1295.
  UTP => UMP. UTP + H2O <=> UMP + Diphosphate (R00662, EC 3.6.1.-). Catalysed by nucleoside triphosphate pyrophosphatase: Bphyt_1295; UTP pyrophosphatase: Bphyt_2641.
  CTP => CMP. CTP + H2O <=> CMP + Diphosphate (R00515, EC 3.6.1.-). Catalysed by nucleoside triphosphate pyrophosphatase: Bphyt_1295.
  Cytosine => Uracil. Cytosine + H2O <=> Uracil + Ammonia (R00974, EC 3.5.4.1). Catalysed by cytosine/creatinine deaminase: Bphyt_2598.
  Cytosine <=> Cytidine. Cytidine + Orthophosphate <=> Cytosine + alpha-D-Ribose 1-phosphate (R02296, EC 2.4.2.2). Catalysed by purine/pyrimidine-nucleoside phosphorylase: Bphyt_6718.
  CMP => Cytidine. CMP + H2O <=> Cytidine + Orthophosphate (R00511, EC 3.1.3.5). Catalysed by 5'-nucleotidase: Bphyt_0644; 5'/3'-nucleotidase: Bphyt_1834, Bphyt_5346.
  CMP <=> CDP. ATP + CMP <=> ADP + CDP (R00512, EC 2.7.4.25). Catalysed by CMP/dCMP kinase: Bphyt_3002.
  dCMP => Deoxycytidine. dCMP + H2O <=> Deoxycytidine + Orthophosphate (R01664, EC 3.1.3.5). Catalysed by 5'-nucleotidase: Bphyt_0644; 5'/3'-nucleotidase: Bphyt_1834, Bphyt_5346.
  dCMP <=> dCDP. ATP + dCMP <=> ADP + dCDP (R01665, EC 2.7.4.25). Catalysed by CMP/dCMP kinase: Bphyt_3002.
  2'-Deoxy-5-hydroxymethylcytidine-5'-diphosphate => 2'-Deoxy-5-hydroxymethylcytidine-5'-triphosphate. 2'-Deoxy-5-hydroxymethylcytidine-5'-diphosphate + ATP <=> 2'-Deoxy-5-hydroxymethylcytidine-5'-triphosphate + ADP (R00139, EC 2.7.4.6). Catalysed by nucleoside-diphosphate kinase: Bphyt_2544.
  Deoxycytidine => Deoxyuridine. Deoxycytidine + H2O <=> Deoxyuridine + Ammonia (R02485, EC 3.5.4.5). Catalysed by cytidine deaminase: Bphyt_4421.
  dCTP => dUTP. dCTP + H2O <=> dUTP + Ammonia (R02325, EC 3.5.4.13). Catalysed by dCTP deaminase: Bphyt_1019.
  Cytidine => Uridine. Cytidine + H2O <=> Uridine + Ammonia (R01878, EC 3.5.4.5). Catalysed by cytidine deaminase: Bphyt_4421.
  5-Methylcytosine => Thymine. 5-Methylcytosine + H2O <=> Thymine + Ammonia (R01411, EC 3.5.4.1). Catalysed by cytosine/creatinine deaminase: Bphyt_2598.
  3'-UMP => Uridine. 3'-UMP + H2O <=> Uridine + Orthophosphate (R01877, EC 3.1.3.6). Catalysed by 5'/3'-nucleotidase: Bphyt_1834, Bphyt_5346.
  3'-CMP => Cytidine. 3'-CMP + H2O <=> Cytidine + Orthophosphate (R02370, EC 3.1.3.6). Catalysed by 5'/3'-nucleotidase: Bphyt_1834, Bphyt_5346.

Compounds on the reference map, across all species:
UDP; DNA; RNA; CMP; CTP; L-Glutamine; UTP; Urea; beta-Alanine; UMP; Uracil; CDP; 5-Phospho-alpha-D-ribose 1-diphosphate; Carbamoyl phosphate; Thymine; Thymidine; 3-Oxopropanoate; dCMP; Orotate; Uridine; (S)-Dihydroorotate; dTDP; dTMP; dUMP; Cytosine; Malonate; 5,6-Dihydrouracil; N-Carbamoyl-L-aspartate; dCTP; dTTP; dUTP; Cytidine; Deoxyuridine; 2-Deoxy-D-ribose 1-phosphate; dCDP; Barbiturate; Deoxycytidine; 3',5'-Cyclic CMP; 3-Hydroxypropanoate; Orotidine 5'-phosphate; Pseudouridine 5'-phosphate; (R)-3-Amino-2-methylpropanoate; dUDP; 3'-UMP; Carbamate; Pseudouridine; Methylmalonate; 2',3'-Cyclic CMP; 2',3'-Cyclic UMP; 5-Methylcytosine; 3-Ureidopropionate; 5-Hydroxymethyldeoxycytidylate; 5-Methylbarbiturate; 3'-CMP; P1,P4-Bis(5'-uridyl) tetraphosphate; 2'-Deoxy-5-hydroxymethylcytidine-5'-diphosphate; 2'-Deoxy-5-hydroxymethylcytidine-5'-triphosphate; 3-Oxo-3-ureidopropanoate; (Z)-3-Ureidoacrylate peracid; (Z)-3-Peroxyaminoacrylate; Aminoacrylate; Ureidoacrylate; 3-Oxo-3-ureidoisobutyrate; (R)-5,6-Dihydrothymine; (R)-3-Ureidoisobutyrate; 3',5'-Cyclic UMP

Modules complete in this genome:
  Pyrimidine degradation, uracil => beta-alanine, thymine => 3-aminoisobutanoate (M00046)
  Pyrimidine ribonucleotide biosynthesis, UMP => UDP/UTP,CDP/CTP (M00052)
  Deoxyribonucleotide biosynthesis, ADP/GDP/CDP/UDP => dATP/dGTP/dCTP/dUTP (M00053)
  Pyrimidine deoxyribonucleotide biosynthesis, UDP => dTTP (M00938)

Related pathways:
  Pentose phosphate pathway; Arginine biosynthesis; Alanine, aspartate and glutamate metabolism; Valine, leucine and isoleucine degradation; beta-Alanine metabolism
